beta-Alanine metabolism - Gulosibacter molinativorax
KEGG pathway gmn00410
Organism: Gulosibacter molinativorax (Prokaryotes > Bacteria > Actinomycetota > Gulosibacter)
Derived from the reference map by orthology, which does not show that the pathway is active here.
Class: Metabolism > Metabolism of other amino acids

Reactions
  Propanoyl-CoA <=> Propenoyl-CoA. Propanoyl-CoA + Oxygen <=> Propenoyl-CoA + Hydrogen peroxide (R12356, EC 1.3.3.6). Catalysed by acyl-CoA oxidase: fadE (GMOLON4_2171).
  3-Oxopropanoate => Acetyl-CoA. 3-Oxopropanoate + CoA + NAD+ <=> Acetyl-CoA + CO2 + NADH + H+ (R00705, EC 1.2.1.18, 1.2.1.27). Catalysed by malonate-semialdehyde dehydrogenase (acetylating) / methylmalonate-semialdehyde dehydrogenase: iolA (GMOLON4_2275).
  3-Oxopropanoate => Acetyl-CoA. 3-Oxopropanoate + CoA + NADP+ <=> Acetyl-CoA + CO2 + NADPH + H+ (R00706, EC 1.2.1.18). Catalysed by malonate-semialdehyde dehydrogenase (acetylating) / methylmalonate-semialdehyde dehydrogenase: iolA.
  beta-Alanine <=> 3-Oxopropanoate. beta-Alanine + 2-Oxoglutarate <=> 3-Oxopropanoate + L-Glutamate (R00908, EC 2.6.1.19, 2.6.1.55). Catalysed by 4-aminobutyrate aminotransferase / (S)-3-amino-2-methylpropionate transaminase / 5-aminovalerate transaminase: gabT (GMOLON4_1869); taurine---2-oxoglutarate transaminase: tpa (GMOLON4_2282).
  beta-Alanine => Pantothenate. ATP + (R)-Pantoate + beta-Alanine <=> AMP + Diphosphate + Pantothenate (R02473, EC 6.3.2.1). Catalysed by pantoate--beta-alanine ligase: panC (GMOLON4_2029).
  L-Aspartate => beta-Alanine. L-Aspartate <=> beta-Alanine + CO2 (R00489, EC 4.1.1.11, 4.1.1.15). Catalysed by aspartate 1-decarboxylase: panD (GMOLON4_1799); glutamate decarboxylase: gadB (GMOLON4_674).
  3-Ureidopropionate <=> beta-Alanine. 3-Ureidopropionate + H2O <=> beta-Alanine + CO2 + Ammonia (R00905, EC 3.5.1.6). Catalysed by beta-ureidopropionase / N-carbamoyl-L-amino-acid hydrolase: amaB (GMOLON4_2337), amaB (GMOLON4_2527).

Other genes on the map
  argD (GMOLON4_370): Acetylornithine aminotransferase ArgD [K29020; EC 5.1.1.15]
